Hopanoid biosynthesis in Sandaracinus amylolyticus

Class: Secondary metabolite biosynthesis. Proteins placed by automatic annotation (unreviewed entries).

Other members. Genes: DB32_006291 (A0A0F6W750)
